AGORA2 Clostridium bolteae ATCC BAA 613: Valine, leucine, and isoleucine metabolism
Organism: Clostridium bolteae ATCC BAA 613
22 reactions and 23 genes.

1. dihydroxy-acid dehydratase (2,3-dihydroxy-3-methylbutanoate) (DHAD1), EC 4.2.1.9
   (R)-2,3-Dihydroxy-3-methylbutanoate => 3-methyl-2-oxobutanoate + H2O  (cytosol)
   Genes: 411902.9.1184.peg or 411902.9.2059.peg or 411902.9.4999.peg or 411902.9.5412.peg

2. 3-methyl-2-oxobutanoate synthase (3MOBS), EC 2.3.3.13, 4.1.3.12
   3-Carboxy-3-hydroxy-4-methylpentanoate + CoA + H+ <=> 3-methyl-2-oxobutanoate + Acetyl-CoA + H2O  (cytosol)
   Genes: 411902.9.4211.peg

3. Valine Transaminase (VALTA), EC 2.6.1.42, 2.6.1.6
   2-Oxoglutarate + L-valine <=> 3-methyl-2-oxobutanoate + L-glutamate  (cytosol)
   Genes: 411902.9.4141_18.peg

4. Isoleucine Transaminase (ILETA), EC 2.6.1.42
   2-Oxoglutarate + L-isoleucine <=> 3-methyl-2-oxopentanoate + L-glutamate  (cytosol)
   Genes: 411902.9.4141_18.peg

5. Leucine Transaminase (LEUTA), EC 2.6.1.42, 2.6.1.6, 2.6.1.67
   2-Oxoglutarate + L-leucine <=> 4-methyl-2-oxopentanoate + L-glutamate  (cytosol)
   Genes: 411902.9.4141_18.peg

6. (2R,3S)-3-methylmalate:NAD+ oxidoreductase (IPMD2)
   D-erythro-3-Methylmalate + NAD+ => 2-Oxobutanoate + CO2 + NADH  (cytosol)
   Genes: 411902.9.2060.peg

7. (S)-2-Aceto-2-hydroxybutanoate pyruvate-lyase (carboxylating) (ACHBPL), EC 2.2.1.6
   2-Oxobutanoate + Hydroxy ethyl Thiamin diphosphate <=> (S)-2-Aceto-2-hydroxybutanoate + Thiamine diphosphate  (cytosol)
   Genes: 411902.9.2058_6.peg or 411902.9.4476_7.peg or 411902.9.5308_6.peg

8. (S)-2-Aceto-2-hydroxybutanoate isomerase (2AHBUTI), EC 1.1.1.86, 5.4.99.3
   (S)-2-Aceto-2-hydroxybutanoate <=> (R)-3-Hydroxy-3-methyl-2-oxopentanoate  (cytosol)
   Genes: 411902.9.peg.4477

9. (R)-2,3-Dihydroxy-3-methylpentanoate:NADP+ oxidoreductase (23DHMPO), EC 1.1.1.86
   (R)-2,3-Dihydroxy-3-methylpentanoate + NADP+ <=> (R)-3-Hydroxy-3-methyl-2-oxopentanoate + H+ + NADPH  (cytosol)
   Genes: 411902.9.peg.4477

10. ketol-acid reductoisomerase (2-Acetolactate) (KARA2), EC 1.1.1.86
   (S)-2-Aceto-2-hydroxybutanoate + H+ + NADPH <=> (R)-2,3-Dihydroxy-3-methylpentanoate + NADP+  (cytosol)
   Genes: 411902.9.4477.peg

11. Dihydroxy-acid dehydratase (2,3-dihydroxy-3-methylpentanoate) (DHAD2), EC 4.2.1.9
   (R)-2,3-Dihydroxy-3-methylpentanoate => 3-methyl-2-oxopentanoate + H2O  (cytosol)
   Genes: 411902.9.1184.peg or 411902.9.2059.peg or 411902.9.4999.peg or 411902.9.5412.peg

12. pyruvatethiamin diphosphate acetaldehydetransferase (ACLS_a), EC 2.2.1.6
   H+ + Pyruvate + Thiamine diphosphate => CO2 + Hydroxy ethyl Thiamin diphosphate  (cytosol)
   Genes: (411902.9.peg.2058 or 411902.9.peg.5308) and 411902.9.peg.4476

13. 2-Acetolactate pyruvate-lyase (carboxylating) (ACLS_b), EC 2.2.1.6
   (S)-2-Acetolactate + Thiamine diphosphate <=> Hydroxy ethyl Thiamin diphosphate + Pyruvate  (cytosol)
   Genes: 411902.9.2058_6.peg or 411902.9.4476_7.peg or 411902.9.5308_6.peg

14. 3-isopropylmalate dehydrogenase (EC 1.1.1.85) (IPMDr)
   3-Carboxy-2-hydroxy-4-methylpentanoate + NAD+ <=> 3-Carboxy-4-methyl-2-oxopentanoate + H+ + NADH  (cytosol)
   Genes: 411902.9.2060.peg

15. 2-Oxo-4-methyl-3-carboxypentanoate decarboxylation (OMCDC), EC 1.1.1.85
   3-Carboxy-4-methyl-2-oxopentanoate + H+ => 4-methyl-2-oxopentanoate + CO2  (cytosol)

16. 3-isopropylmalate dehydratase (IPPMIa), EC 4.2.1.33
   3-Carboxy-2-hydroxy-4-methylpentanoate <=> 2-Isopropylmaleate + H2O  (cytosol)
   Genes: 411902.9.3186_16.peg or 411902.9.3187_15.peg or 411902.9.4480_16.peg

17. 2-isopropylmalate hydratase (IPPMIb), EC 4.2.1.33
   2-Isopropylmaleate + H2O <=> 3-Carboxy-3-hydroxy-4-methylpentanoate  (cytosol)
   Genes: 411902.9.3186_16.peg or 411902.9.3187_15.peg or 411902.9.4480_16.peg

18. ketol-acid reductoisomerase (2,3-dihydroxy-3-methylbutanoate) (KARA1), EC 1.1.1.86
   (R)-2,3-Dihydroxy-3-methylbutanoate + NADP+ <=> (S)-2-Acetolactate + H+ + NADPH  (cytosol)
   Genes: 411902.9.4477.peg

19. (S)-2-Acetolactate isomerase (ALACI), EC 5.4.99.3, 1.1.1.86
   (S)-2-Acetolactate <=> 2-Oxo-3-hydroxyisovalerate  (cytosol)
   Genes: 411902.9.4477.peg

20. ketol-acid reductoisomerase (2,3-dihydroxy-3-methylbutanoate) (KARA3), EC 1.1.1.86
   (R)-2,3-Dihydroxy-3-methylbutanoate + NADP+ <=> 2-Oxo-3-hydroxyisovalerate + H+ + NADPH  (cytosol)
   Genes: 411902.9.4477.peg

21. 2-Methylacetyl-CoA thiolase (MACCOAT), EC 2.3.1.16
   2-methylacetoacetyl-CoA(4-) + CoA => Acetyl-CoA + Propanoyl-CoA  (cytosol)
   Genes: (411902.9.peg.430 and 411902.9.peg.4543) or 411902.9.peg.985

22. methylmalonate-semialdehyde dehydrogenase (propanol) (MMSAD2), EC 1.2.1.27
   CoA + NAD+ + Propanal => H+ + NADH + Propanoyl-CoA  (cytosol)
   Genes: 411902.9.peg.6036 and 411902.9.peg.6041